LOC107831871 targets
Nicotiana tabacum, PlantRegMap

Genes with the motif in their promoter (1243):
LOC107758908, LOC107758947, LOC107759060, LOC107759150, LOC107759239, LOC107759309, LOC107759393, LOC107759452, LOC107759465, LOC107759687, LOC107759770, LOC107759860, LOC107759907, LOC107759941, LOC107760025, LOC107760154, LOC107760176, LOC107760182, LOC107760206, LOC107760255, LOC107760286, LOC107760370, LOC107760464, LOC107760634, LOC107760723,
LOC107760743, LOC107760782, LOC107760850, LOC107760865, LOC107760931, LOC107760965, LOC107761000, LOC107761070, LOC107761176, LOC107761178, LOC107761194, LOC107761237, LOC107761305, LOC107761337, LOC107761385, LOC107761406, LOC107761429, LOC107761534, LOC107761586, LOC107761589, LOC107761715, LOC107761765, LOC107761824, LOC107761856, LOC107762028,
LOC107762057, LOC107762136, LOC107762191, LOC107762264, LOC107762310, LOC107762339, LOC107762353, LOC107762401, LOC107762436, LOC107762644, LOC107762667, LOC107762839, LOC107763045, LOC107763070, LOC107763084, LOC107763244, LOC107763296, LOC107763362, LOC107763365, LOC107763396, LOC107763405, LOC107763752, LOC107763804, LOC107763914, LOC107763926,
LOC107763935, LOC107763964, LOC107763977, LOC107764000, LOC107764029, LOC107764039, LOC107764045, LOC107764079, LOC107764120, LOC107764162, LOC107764363, LOC107764417, LOC107764477, LOC107764645, LOC107764719, LOC107764774, LOC107764840, LOC107764880, LOC107765040, LOC107765075, LOC107765148, LOC107765170, LOC107765194, LOC107765269, LOC107765308,
LOC107765348, LOC107765353, LOC107765550, LOC107765700, LOC107765728, LOC107765803, LOC107765813, LOC107765864, LOC107765878, LOC107765897, LOC107765898, LOC107765929, LOC107765974, LOC107765975, LOC107766060, LOC107766116, LOC107766163, LOC107766212, LOC107766230, LOC107766350, LOC107766362, LOC107766427, LOC107766463, LOC107766516, LOC107766653,
LOC107766695, LOC107766854, LOC107766882, LOC107766960, LOC107767009, LOC107767137, LOC107767152, LOC107767260, LOC107767316, LOC107767354, LOC107767542, LOC107767545, LOC107767756, LOC107767773, LOC107767798, LOC107767967, LOC107767988, LOC107768062, LOC107768083, LOC107768188, LOC107768278, LOC107768317, LOC107768343, LOC107768347, LOC107768449,
LOC107768453, LOC107768531, LOC107768599, LOC107768632, LOC107768755, LOC107768797, LOC107768832, LOC107768869, LOC107768881, LOC107768987, LOC107769028, LOC107769034, LOC107769116, LOC107769197, LOC107769201, LOC107769306, LOC107769372, LOC107769447, LOC107769461, LOC107769462, LOC107769525, LOC107769543, LOC107769756, LOC107769858, LOC107769861,
LOC107770044, LOC107770045, LOC107770080, LOC107770084, LOC107770159, LOC107770172, LOC107770272, LOC107770355, LOC107770363, LOC107770517, LOC107770704, LOC107770715, LOC107770851, LOC107770878, LOC107770922, LOC107770943, LOC107770948, LOC107770987, LOC107771016, LOC107771031, LOC107771127, LOC107771171, LOC107771197, LOC107771243, LOC107771264,
LOC107771302, LOC107771360, LOC107771361, LOC107771363, LOC107771394, LOC107771435, LOC107771480, LOC107771511, LOC107771516, LOC107771524, LOC107771572, LOC107771590, LOC107771629, LOC107771638, LOC107771679, LOC107771709, LOC107771787, LOC107771815, LOC107771857, LOC107771924, LOC107771931, LOC107771960, LOC107772035, LOC107772055, LOC107772164,
LOC107772182, LOC107772224, LOC107772352, LOC107772733, LOC107772753, LOC107773102, LOC107773115, LOC107773160, LOC107773179, LOC107773181, LOC107773182, LOC107773202, LOC107773224, LOC107773298, LOC107773323, LOC107773363, LOC107773480, LOC107773493, LOC107773741, LOC107773798, LOC107773815, LOC107773850, LOC107773929, LOC107774001, LOC107774052,
LOC107774207, LOC107774273, LOC107774313, LOC107774337, LOC107774380, LOC107774384, LOC107774403, LOC107774519, LOC107774549, LOC107774799, LOC107774800, LOC107774831, LOC107774858, LOC107774875, LOC107774907, LOC107774909, LOC107774925, LOC107774927, LOC107774935, LOC107775006, LOC107775030, LOC107775071, LOC107775119, LOC107775287, LOC107775363,
LOC107775425, LOC107775430, LOC107775510, LOC107775703, LOC107775815, LOC107775844, LOC107775900, LOC107775929, LOC107776083, LOC107776127, LOC107776139, LOC107776193, LOC107776219, LOC107776263, LOC107776409, LOC107776480, LOC107776488, LOC107776518, LOC107776568, LOC107776598, LOC107776604, LOC107776611, LOC107776631, LOC107776651, LOC107776718,
LOC107776788, LOC107776809, LOC107776820, LOC107776823, LOC107776825, LOC107776874, LOC107776920, LOC107776925, LOC107776957, LOC107776985, LOC107777026, LOC107777028, LOC107777048, LOC107777060, LOC107777082, LOC107777117, LOC107777151, LOC107777188, LOC107777235, LOC107777245, LOC107777416, LOC107777708, LOC107777803, LOC107777811, LOC107777821,
LOC107777920, LOC107777942, LOC107777947, LOC107778006, LOC107778008, LOC107778048, LOC107778085, LOC107778217, LOC107778247, LOC107778291, LOC107778298, LOC107778377, LOC107778537, LOC107778579, LOC107778595, LOC107778608, LOC107778670, LOC107778676, LOC107778747, LOC107778790, LOC107778879, LOC107778917, LOC107778931, LOC107778963, LOC107778964,
LOC107779017, LOC107779028, LOC107779082, LOC107779107, LOC107779243, LOC107779275, LOC107779350, LOC107779355, LOC107779406, LOC107779444, LOC107779452, LOC107779567, LOC107779672, LOC107779706, LOC107779817, LOC107779984, LOC107780056, LOC107780088, LOC107780121, LOC107780210, LOC107780232, LOC107780270, LOC107780306, LOC107780316, LOC107780379,
LOC107780427, LOC107780470, LOC107780548, LOC107780657, LOC107780681, LOC107780726, LOC107780785, LOC107780790, LOC107780795, LOC107780808, LOC107780841, LOC107780911, LOC107780937, LOC107780983, LOC107781070, LOC107781106, LOC107781107, LOC107781215, LOC107781216, LOC107781369, LOC107781442, LOC107781607, LOC107781653, LOC107781660, LOC107781673,
LOC107781745, LOC107781793, LOC107781876, LOC107781937, LOC107781942, LOC107781957, LOC107782080, LOC107782090, LOC107782103, LOC107782415, LOC107782629, LOC107782729, LOC107782737, LOC107782752, LOC107782756, LOC107782864, LOC107782901, LOC107782915, LOC107782989, LOC107783011, LOC107783105, LOC107783151, LOC107783227, LOC107783234, LOC107783327,
LOC107783350, LOC107783429, LOC107783440, LOC107783497, LOC107783621, LOC107783689, LOC107783770, LOC107783781, LOC107783785, LOC107783791, LOC107783812, LOC107783815, LOC107783818, LOC107783854, LOC107783987, LOC107784142, LOC107784169, LOC107784221, LOC107784293, LOC107784453, LOC107784469, LOC107784497, LOC107784583, LOC107784655, LOC107784715,
LOC107784733, LOC107784788, LOC107784983, LOC107785049, LOC107785094, LOC107785115, LOC107785261, LOC107785271, LOC107785310, LOC107785327, LOC107785333, LOC107785338, LOC107785445, LOC107785494, LOC107785717, LOC107785740, LOC107785848, LOC107785901, LOC107785980, LOC107785983, LOC107785984, LOC107786049, LOC107786184, LOC107786226, LOC107786373,
LOC107786397, LOC107786412, LOC107786562, LOC107786730, LOC107786792, LOC107787006, LOC107787008, LOC107787100, LOC107787137, LOC107787219, LOC107787256, LOC107787284, LOC107787290, LOC107787364, LOC107787406, LOC107787731, LOC107787828, LOC107787880, LOC107787892, LOC107787952, LOC107788048, LOC107788121, LOC107788217, LOC107788381, LOC107788443,
LOC107788448, LOC107788604, LOC107788820, LOC107788953, LOC107788960, LOC107788961, LOC107789005, LOC107789009, LOC107789039, LOC107789097, LOC107789115, LOC107789271, LOC107789352, LOC107789572, LOC107789573, LOC107789577, LOC107789604, LOC107789613, LOC107789629, LOC107789688, LOC107789818, LOC107789937, LOC107789999, LOC107790022, LOC107790087,
LOC107790111, LOC107790122, LOC107790133, LOC107790137, LOC107790138, LOC107790354, LOC107790499, LOC107790545, LOC107790625, LOC107790692, LOC107790702, LOC107790730, LOC107790953, LOC107790974, LOC107790987, LOC107791150, LOC107791214, LOC107791251, LOC107791261, LOC107791308, LOC107791405, LOC107791447, LOC107791518, LOC107791526, LOC107791578,
LOC107791722, LOC107791724, LOC107791740, LOC107791757, LOC107791787, LOC107791831, LOC107792024, LOC107792036, LOC107792160, LOC107792164, LOC107792231, LOC107792265, LOC107792314, LOC107792333, LOC107792355, LOC107792392, LOC107792407, LOC107792409, LOC107792477, LOC107792506, LOC107792571, LOC107792617, LOC107792742, LOC107792760, LOC107792823,
LOC107792905, LOC107792952, LOC107793197, LOC107793256, LOC107793317, LOC107793344, LOC107793350, LOC107793376, LOC107793520, LOC107793572, LOC107793615, LOC107793695, LOC107793721, LOC107793821, LOC107793917, LOC107793937, LOC107793957, LOC107793961, LOC107793965, LOC107793992, LOC107794071, LOC107794226, LOC107794301, LOC107794324, LOC107794379,
LOC107794385, LOC107794397, LOC107794401, LOC107794472, LOC107794540, LOC107794572, LOC107794579, LOC107794632, LOC107794740, LOC107794839, LOC107794924, LOC107795159, LOC107795229, LOC107795312, LOC107795323, LOC107795355, LOC107795361, LOC107795526, LOC107795544, LOC107795601, LOC107795620, LOC107795683, LOC107795775, LOC107795806, LOC107795850,
LOC107795906, LOC107795944, LOC107796020, LOC107796057, LOC107796135, LOC107796202, LOC107796232, LOC107796234, LOC107796258, LOC107796294, LOC107796353, LOC107796477, LOC107796486, LOC107796581, LOC107796614, LOC107796647, LOC107796675, LOC107796714, LOC107796790, LOC107796792, LOC107797000, LOC107797207, LOC107797222, LOC107797276, LOC107797292,
LOC107797313, LOC107797403, LOC107797421, LOC107797506, LOC107797522, LOC107797555, LOC107797631, LOC107797695, LOC107797716, LOC107797717, LOC107797758, LOC107797867, LOC107797877, LOC107797930, LOC107797940, LOC107797978, LOC107798086, LOC107798194, LOC107798221, LOC107798236, LOC107798262, LOC107798278, LOC107798338, LOC107798429, LOC107798450,
LOC107798492, LOC107798535, LOC107798609, LOC107798646, LOC107798739, LOC107798772, LOC107798923, LOC107799074, LOC107799102, LOC107799213, LOC107799223, LOC107799234, LOC107799358, LOC107799389, LOC107799433, LOC107799452, LOC107799456, LOC107799542, LOC107799602, LOC107799901, LOC107799969, LOC107800074, LOC107800099, LOC107800100, LOC107800103,
LOC107800117, LOC107800171, LOC107800197, LOC107800213, LOC107800384, LOC107800452, LOC107800543, LOC107800567, LOC107800572, LOC107800589, LOC107800600, LOC107800633, LOC107800661, LOC107800713, LOC107800739, LOC107800755, LOC107800763, LOC107800783, LOC107800799, LOC107800817, LOC107800853, LOC107800987, LOC107801040, LOC107801042, LOC107801194,
LOC107801286, LOC107801393, LOC107801395, LOC107801398, LOC107801426, LOC107801514, LOC107801543, LOC107801632, LOC107801794, LOC107801823, LOC107801839, LOC107801868, LOC107801899, LOC107801925, LOC107801930, LOC107802080, LOC107802086, LOC107802103, LOC107802158, LOC107802205, LOC107802268, LOC107802325, LOC107802376, LOC107802431, LOC107802464,
LOC107802466, LOC107802607, LOC107802671, LOC107802672, LOC107802754, LOC107802757, LOC107802799, LOC107802829, LOC107802975, LOC107802990, LOC107803001, LOC107803050, LOC107803154, LOC107803209, LOC107803228, LOC107803343, LOC107803419, LOC107803524, LOC107803584, LOC107803657, LOC107803663, LOC107803681, LOC107803714, LOC107803783, LOC107803786,
LOC107803862, LOC107803993, LOC107804040, LOC107804080, LOC107804138, LOC107804147, LOC107804153, LOC107804173, LOC107804179, LOC107804309, LOC107804615, LOC107804625, LOC107804660, LOC107804749, LOC107804957, LOC107805021, LOC107805181, LOC107805182, LOC107805208, LOC107805345, LOC107805404, LOC107805499, LOC107805607, LOC107805610, LOC107805624,
LOC107805627, LOC107805753, LOC107805771, LOC107805842, LOC107805924, LOC107805999, LOC107806095, LOC107806274, LOC107806356, LOC107806359, LOC107806447, LOC107806459, LOC107806533, LOC107806546, LOC107806631, LOC107806681, LOC107806815, LOC107806913, LOC107806968, LOC107806999, LOC107807082, LOC107807090, LOC107807122, LOC107807192, LOC107807203,
LOC107807379, LOC107807512, LOC107807567, LOC107807676, LOC107807979, LOC107808000, LOC107808034, LOC107808085, LOC107808128, LOC107808155, LOC107808170, LOC107808367, LOC107808445, LOC107808488, LOC107808655, LOC107808756, LOC107808848, LOC107808914, LOC107808964, LOC107809102, LOC107809136, LOC107809138, LOC107809144, LOC107809191, LOC107809325,
LOC107809359, LOC107809435, LOC107809460, LOC107809482, LOC107809529, LOC107809561, LOC107809610, LOC107809625, LOC107809683, LOC107809825, LOC107809849, LOC107809904, LOC107809926, LOC107810121, LOC107810210, LOC107810245, LOC107810319, LOC107810403, LOC107810417, LOC107810472, LOC107810511, LOC107810605, LOC107810613, LOC107810636, LOC107810679,
LOC107810794, LOC107810855, LOC107810874, LOC107810945, LOC107811024, LOC107811060, LOC107811125, LOC107811140, LOC107811159, LOC107811228, LOC107811283, LOC107811331, LOC107811362, LOC107811575, LOC107811602, LOC107811619, LOC107811638, LOC107811726, LOC107811918, LOC107811933, LOC107811947, LOC107811962, LOC107811980, LOC107812015, LOC107812033,
LOC107812065, LOC107812149, LOC107812198, LOC107812207, LOC107812249, LOC107812287, LOC107812454, LOC107812523, LOC107812550, LOC107812557, LOC107812671, LOC107812686, LOC107812871, LOC107812940, LOC107813023, LOC107813247, LOC107813272, LOC107813428, LOC107813437, LOC107813513, LOC107813514, LOC107813581, LOC107813648, LOC107813734, LOC107813943,
LOC107813949, LOC107813977, LOC107813993, LOC107814190, LOC107814215, LOC107814313, LOC107814441, LOC107814466, LOC107814490, LOC107814543, LOC107814550, LOC107814585, LOC107814608, LOC107814630, LOC107814685, LOC107814699, LOC107814807, LOC107814853, LOC107814879, LOC107814898, LOC107814946, LOC107814968, LOC107814979, LOC107815009, LOC107815088,
LOC107815104, LOC107815144, LOC107815184, LOC107815230, LOC107815268, LOC107815398, LOC107815406, LOC107815434, LOC107815511, LOC107815611, LOC107815623, LOC107815718, LOC107815779, LOC107815805, LOC107815835, LOC107815935, LOC107816003, LOC107816134, LOC107816205, LOC107816315, LOC107816410, LOC107816707, LOC107816738, LOC107816853, LOC107816895,
LOC107816962, LOC107816963, LOC107816992, LOC107817001, LOC107817047, LOC107817049, LOC107817059, LOC107817072, LOC107817113, LOC107817163, LOC107817209, LOC107817259, LOC107817377, LOC107817420, LOC107817485, LOC107817616, LOC107817711, LOC107817780, LOC107817781, LOC107817826, LOC107817858, LOC107817860, LOC107817991, LOC107818011, LOC107818036,
LOC107818054, LOC107818064, LOC107818117, LOC107818127, LOC107818246, LOC107818317, LOC107818460, LOC107818461, LOC107818493, LOC107818597, LOC107818700, LOC107818797, LOC107818801, LOC107818887, LOC107818950, LOC107818999, LOC107819051, LOC107819168, LOC107819228, LOC107819291, LOC107819303, LOC107819305, LOC107819331, LOC107819332, LOC107819423,
LOC107819433, LOC107819434, LOC107819448, LOC107819472, LOC107819529, LOC107819705, LOC107819764, LOC107819779, LOC107819791, LOC107819800, LOC107819823, LOC107819924, LOC107820079, LOC107820126, LOC107820160, LOC107820199, LOC107820285, LOC107820539, LOC107820541, LOC107820561, LOC107820589, LOC107820625, LOC107820626, LOC107820777, LOC107820927,
LOC107820951, LOC107820961, LOC107821047, LOC107821075, LOC107821190, LOC107821206, LOC107821321, LOC107821359, LOC107821505, LOC107821527, LOC107821532, LOC107821560, LOC107821605, LOC107821690, LOC107821703, LOC107821712, LOC107822184, LOC107822231, LOC107822245, LOC107822275, LOC107822304, LOC107822335, LOC107822425, LOC107822462, LOC107822490,
LOC107822571, LOC107822587, LOC107822608, LOC107822724, LOC107822796, LOC107822859, LOC107822870, LOC107822910, LOC107822941, LOC107822948, LOC107823069, LOC107823402, LOC107823417, LOC107823426, LOC107823567, LOC107823577, LOC107823596, LOC107823765, LOC107823884, LOC107823928, LOC107823960, LOC107823963, LOC107823975, LOC107824028, LOC107824261,
LOC107824299, LOC107824392, LOC107824443, LOC107824475, LOC107824496, LOC107824499, LOC107824607, LOC107824649, LOC107824689, LOC107824845, LOC107824995, LOC107825153, LOC107825208, LOC107825298, LOC107825461, LOC107825608, LOC107825620, LOC107825628, LOC107825633, LOC107825858, LOC107826107, LOC107826170, LOC107826182, LOC107826209, LOC107826276,
LOC107826318, LOC107826361, LOC107826363, LOC107826407, LOC107826464, LOC107826469, LOC107826556, LOC107826585, LOC107826705, LOC107826717, LOC107826811, LOC107826835, LOC107826993, LOC107827057, LOC107827059, LOC107827077, LOC107827116, LOC107827273, LOC107827389, LOC107827390, LOC107827467, LOC107827504, LOC107827517, LOC107827524, LOC107827551,
LOC107827588, LOC107827603, LOC107827668, LOC107827813, LOC107828154, LOC107828188, LOC107828226, LOC107828291, LOC107828459, LOC107828532, LOC107828622, LOC107828711, LOC107828737, LOC107828772, LOC107828908, LOC107828922, LOC107828998, LOC107829150, LOC107829184, LOC107829251, LOC107829259, LOC107829301, LOC107829316, LOC107829361, LOC107829364,
LOC107829467, LOC107829485, LOC107829538, LOC107829603, LOC107829614, LOC107829740, LOC107829848, LOC107829857, LOC107829900, LOC107829905, LOC107829969, LOC107830174, LOC107830199, LOC107830285, LOC107830291, LOC107830305, LOC107830557, LOC107830627, LOC107830689, LOC107830746, LOC107830883, LOC107830907, LOC107830944, LOC107830985, LOC107831101,
LOC107831137, LOC107831212, LOC107831246, LOC107831253, LOC107831268, LOC107831271, LOC107831509, LOC107831524, LOC107831669, LOC107831831, LOC107831850, LOC107831854, LOC107831866, LOC107831877, LOC107832053, LOC107832083, LOC107832101, LOC107832125, LOC107832127, LOC107832147, LOC107832176, LOC107832181, LOC107832313, LOC107832411, LOC107832501,
LOC107832557, LOC107832665, LOC107832703, LOC107832709, LOC107832745, LOC107832797, LOC107832831, LOC107832836, ndhD, orf132, TRNAA-AGC, TRNAF-GAA, TRNAK-UUU, TRNAN-GUU, TRNAP-CGG, TRNAS-GCU, TRNAT-UGU, TRNAV-UAC
